One subsystem of EMBL GEMs Limnohabitans planktonicus II D5, a genome-scale metabolic model of Limnohabitans planktonicus II D5: 14 reactions and 8 genes.
The model file names no subsystems; reactions are grouped by the subsystem or pathway that their identifiers have in BiGG, VMH, KEGG or MetaCyc, so a group may be only a fragment of its pathway.

1. 4-Coumarate:Coa Ligase (AMP-Forming), EC 6.2.1.12
   ATP + Coenzyme A + Trans 4 Hydroxycinnamate -> AMP + Diphosphate + P coumaroyl CoA C30H38N7O18P3S1  (cytosol)
   Genes: WP_053173948.1

2. Enoyl CoA hydratasealdolase
   H2O + P coumaroyl CoA C30H38N7O18P3S1 -> Acetyl-CoA + 4-Hydroxybenzaldehyde  (cytosol)

3. 4 hydroxybenzoate NADPHoxygen oxidoreductase  3 hydroxylating, EC 1.14.13.33
   4-Hydroxybenzoate + H+ + Nicotinamide adenine dinucleotide phosphate - reduced + O2 -> H2O + Nicotinamide adenine dinucleotide phosphate + 3,4-Dihydroxybenzoate  (cytosol)
   Genes: WP_053176809.1

4. Protocatechuate 3 4 dioxygenase, EC 1.13.11.3
   O2 + 3,4-Dihydroxybenzoate -> 2 H+ + Cis,cis-Butadiene-1,2,4-tricarboxylate  (cytosol)

5. MUCCY kt, EC 5.5.1.2
   H+ + Cis,cis-Butadiene-1,2,4-tricarboxylate -> 4-Carboxymuconolactone  (cytosol)

6. 4CMLCL kt, EC 4.1.1.44
   H+ + 4-Carboxymuconolactone -> CO2 + 5-Oxo-4,5-dihydrofuran-2-acetate  (cytosol)
   Genes: WP_083451323.1

7. 3-oxoadipate enol-lactone hydrolase, EC 3.1.1.24
   H2O + 5-Oxo-4,5-dihydrofuran-2-acetate -> H+ + 3-Oxoadipate  (cytosol)
   Genes: WP_053170034.1 or WP_053174348.1

8. 3-oxoadipate CoA-transferase, EC 2.8.3.6
   Succinyl-CoA + 3-Oxoadipate -> 3-Oxoadipyl-CoA + Succinate  (cytosol)

9. Coniferyl alcohol dehydrogenase
   Nicotinamide adenine dinucleotide + Coniferol -> H+ + Nicotinamide adenine dinucleotide - reduced + Coniferyl aldehyde  (cytosol)

10. Coniferyl aldehyde dehydrogenase, EC 1.2.1.68
   H2O + Nicotinamide adenine dinucleotide + Coniferyl aldehyde -> 2 H+ + Nicotinamide adenine dinucleotide - reduced + Ferulate  (cytosol)
   Genes: WP_053171051.1

11. Feruloyl coenzyme A synthetase  AMP forming, EC 6.2.1.34
   ATP + Coenzyme A + Ferulate -> AMP + Diphosphate + Feruloyl-CoA  (cytosol)
   Genes: WP_053173948.1

12. Enoyl coa hydratasealdolase, EC 4.1.2.41
   H2O + Feruloyl-CoA -> Acetyl-CoA + Vanillin  (cytosol)

13. VanillinNAD oxidoreductase, EC 1.2.1.67
   H2O + Nicotinamide adenine dinucleotide + Vanillin -> 2 H+ + Nicotinamide adenine dinucleotide - reduced + Vanillate  (cytosol)

14. Vanillateoxygen oxidoreductase  demethylating, EC 1.14.13.82
   H+ + Nicotinamide adenine dinucleotide - reduced + O2 + Vanillate -> Formaldehyde + H2O + Nicotinamide adenine dinucleotide + 3,4-Dihydroxybenzoate  (cytosol)
   Genes: WP_053169323.1 and WP_053170171.1

Subsystem: Aromatic Compounds Degradation, B Ketoadipate pathway